Organism: Lutibacter oceani. Proteins placed by automatic annotation (unreviewed entries).

Sub-pathway: 3-deoxy-D-manno-octulosonate from D-ribulose 5-phosphate
Step 2 of 3: 3-deoxy-8-phosphooctulonate synthase (EC 2.5.1.55). Genes: BX611_2112 (A0A3D9RKR9)
  D-arabinose 5-phosphate + phosphoenolpyruvate + H2O = 3-deoxy-alpha-D-manno-2-octulosonate-8-phosphate + phosphate [RHEA:14053]

Pathway: 3-deoxy-D-manno-octulosonate biosynthesis (carbohydrate biosynthesis) in Lutibacter oceani.
